Pathway: Brassinosteroid biosynthesis - Salvia hispanica (chia)
KEGG pathway shis00905
Organism: Salvia hispanica (chia) (Eukaryotes > Plants > Eudicots > Mint family)
Genes are placed on KEGG's reference pathway by orthology. The organism may not use every step.
Class: Metabolism > Metabolism of terpenoids and polyketides

Brassinosteroids are a group of plant steroid hormones that regulate growth and development. More than fifty naturally occurring brassinosteroids have been identified in a wide range of plant species. The most abundant and widely occurring brassinosteroids are C28 steroids, and among them brassinolide (BL) is the most biologically active. Plants have multiple pathways for biosynthesis of BL, which are derived from the steroid biosynthetic pathway. Two pathways from campestanol to castasterone (CS), C6 oxidation and the late-C6 oxidation pathways, operate in many plants. Another branching pathway, the early-C22 oxidation pathway, was demonstrated using a brassinosteroid-deficient mutant of Arabidopsis thaliana. Recently, a new shortcut pathway from campesterol to 6-deoxotyphasterol was demonstrated by a functional analysis of cytochrome P450 monooxygenases responsible for brassinosteroid biosynthesis. Thus, at least four pathways are involved in the biosynthesis of CS, and CS is further metabolized to BL by lactonization of the B ring.

## Castasterone biosynthesis, plants, campesterol => castasterone (module M00371, complete in this genome)
Step 1: Campesterol => 22alpha-Hydroxy-campesterol. Campesterol + Oxygen + [Reduced NADPH---hemoprotein reductase] <=> 22alpha-Hydroxy-campesterol + [Oxidized NADPH---hemoprotein reductase] + H2O (R07445, EC 1.14.14.178). Catalysed by steroid 22S-hydroxylase: 125194913, 125196523, 125202713.
Step 2: 22alpha-Hydroxy-campesterol => (22S)-22-Hydroxycampest-4-en-3-one. 22alpha-Hydroxy-campesterol + [Reduced NADPH---hemoprotein reductase] + Oxygen <=> (22S)-22-Hydroxycampest-4-en-3-one + [Oxidized NADPH---hemoprotein reductase] + 2 H2O (R07446, EC 1.14.19.79). Catalysed by 3beta,22alpha-dihydroxysteroid 3-dehydrogenase: 125206039, 125221189.
Step 3: (22S)-22-Hydroxycampest-4-en-3-one => 22alpha-Hydroxy-5alpha-campestan-3-one. (22S)-22-Hydroxycampest-4-en-3-one + NADPH + H+ <=> 22alpha-Hydroxy-5alpha-campestan-3-one + NADP+ (R07447, EC 1.3.1.22). Catalysed by steroid 5-alpha-reductase: DET2 (125193330).
Step 4: 22alpha-Hydroxy-5alpha-campestan-3-one => 3-Dehydro-6-deoxoteasterone. 22alpha-Hydroxy-5alpha-campestan-3-one + [Reduced NADPH---hemoprotein reductase] + Oxygen <=> 3-Dehydro-6-deoxoteasterone + [Oxidized NADPH---hemoprotein reductase] + H2O (R07791, EC 1.14.14.147). Catalysed by 3-epi-6-deoxocathasterone 23-monooxygenase: 125207580, CYP90D1 (125208525).
Step 5: 3-Dehydro-6-deoxoteasterone <=> 6-Deoxotyphasterol. Reaction R07473. No gene is listed for this step.
Step 6: 6-Deoxotyphasterol => 6-Deoxocastasterone. 6-Deoxotyphasterol + NADPH + H+ + Oxygen <=> 6-Deoxocastasterone + NADP+ + H2O (R07474, EC 1.14.-.-). Catalysed by typhasterol/6-deoxotyphasterol 2alpha-hydroxylase: 125205296, 125200363, 125204249.
Step 7: 6-Deoxocastasterone => 6alpha-Hydroxycastasterone. 6-Deoxocastasterone + Oxygen + [Reduced NADPH---hemoprotein reductase] <=> 6alpha-Hydroxycastasterone + H2O + [Oxidized NADPH---hemoprotein reductase] (R07450, EC 1.14.14.179). Catalysed by brassinosteroid 6-oxygenase: 125224420, 125208620, 125220261.
Step 8: 6alpha-Hydroxycastasterone => Castasterone. 6alpha-Hydroxycastasterone + Oxygen + [Reduced NADPH---hemoprotein reductase] <=> Castasterone + 2 H2O + [Oxidized NADPH---hemoprotein reductase] (R07451, EC 1.14.14.179). Catalysed by brassinosteroid 6-oxygenase: 125224420, 125208620, 125220261.

## Further reactions
- Campest-4-en-3-one => 5alpha-Campestan-3-one. Campest-4-en-3-one + NADPH + H+ <=> 5alpha-Campestan-3-one + NADP+ (R07429, EC 1.3.1.22). Catalysed by steroid 5-alpha-reductase: DET2.
- 5alpha-Campestan-3-one => 22alpha-Hydroxy-5alpha-campestan-3-one. 5alpha-Campestan-3-one + Oxygen + [Reduced NADPH---hemoprotein reductase] <=> 22alpha-Hydroxy-5alpha-campestan-3-one + [Oxidized NADPH---hemoprotein reductase] + H2O (R07453, EC 1.14.14.178). Catalysed by steroid 22S-hydroxylase: 125194913, 125196523, 125202713.
- 6-Deoxocathasterone => 6-Deoxoteasterone. 6-Deoxocathasterone + Oxygen <=> 6-Deoxoteasterone + H2O (R07448, EC 1.14.-.-). Catalysed by 3-epi-6-deoxocathasterone 23-monooxygenase: 125207580, CYP90D1.
- 3-Dehydro-6-deoxoteasterone => 3-Dehydroteasterone. 3-Dehydro-6-deoxoteasterone + 2 Oxygen + 2 [Reduced NADPH---hemoprotein reductase] <=> 3-Dehydroteasterone + 3 H2O + 2 [Oxidized NADPH---hemoprotein reductase] (R07457, EC 1.14.14.179). Catalysed by brassinosteroid 6-oxygenase: 125224420, 125208620, 125220261.
- Typhasterol => Castasterone. Typhasterol + NADPH + H+ + Oxygen <=> Castasterone + NADP+ + H2O (R07470, EC 1.14.-.-). Catalysed by typhasterol/6-deoxotyphasterol 2alpha-hydroxylase: 125205296, 125200363, 125204249.
- Brassinolide <=> 26-Hydroxybrassinolide (R09762, EC 1.14.-.-). Catalysed by PHYB activation tagged suppressor 1: 125204451, 125207162, 125211661.
- Castasterone <=> 26-Hydroxycastasterone (R09761, EC 1.14.-.-). Catalysed by PHYB activation tagged suppressor 1: 125204451, 125207162, 125211661.
- 6-Deoxoteasterone => Teasterone. 6-Deoxoteasterone + 2 Oxygen + 2 [Reduced NADPH---hemoprotein reductase] <=> Teasterone + 3 H2O + 2 [Oxidized NADPH---hemoprotein reductase] (R07455, EC 1.14.14.179). Catalysed by brassinosteroid 6-oxygenase: 125224420, 125208620, 125220261.
- 6-Deoxoteasterone <=> 3-Dehydro-6-deoxoteasterone. 6-Deoxoteasterone + [Reduced NADPH---hemoprotein reductase] + Oxygen <=> 3-Dehydro-6-deoxoteasterone + [Oxidized NADPH---hemoprotein reductase] + 2 H2O (R12965, EC 1.14.19.79). Catalysed by 3beta,22alpha-dihydroxysteroid 3-dehydrogenase: 125206039, 125221189.
- 3-epi-6-Deoxocathasterone => 6-Deoxotyphasterol. 3-epi-6-Deoxocathasterone + [Reduced NADPH---hemoprotein reductase] + Oxygen <=> 6-Deoxotyphasterol + [Oxidized NADPH---hemoprotein reductase] + H2O (R07792, EC 1.14.14.147). Catalysed by 3-epi-6-deoxocathasterone 23-monooxygenase: 125207580, CYP90D1.
- 6-Deoxotyphasterol => Typhasterol. 6-Deoxotyphasterol + 2 Oxygen + 2 [Reduced NADPH---hemoprotein reductase] <=> Typhasterol + 3 H2O + 2 [Oxidized NADPH---hemoprotein reductase] (R07458, EC 1.14.14.179). Catalysed by brassinosteroid 6-oxygenase: 125224420, 125208620, 125220261.
- Campestanol => 6-Deoxocathasterone. Campestanol + Oxygen + [Reduced NADPH---hemoprotein reductase] <=> 6-Deoxocathasterone + [Oxidized NADPH---hemoprotein reductase] + H2O (R07454, EC 1.14.14.178). Catalysed by steroid 22S-hydroxylase: 125194913, 125196523, 125202713.
- Cathasterone => Teasterone. Cathasterone + Oxygen + Reduced acceptor <=> Teasterone + H2O + Acceptor (R07431, EC 1.14.-.-). Catalysed by 3-epi-6-deoxocathasterone 23-monooxygenase: 125207580, CYP90D1.
- Campest-4-en-3-one => (22S)-22-Hydroxycampest-4-en-3-one. Campest-4-en-3-one + Oxygen + [Reduced NADPH---hemoprotein reductase] <=> (22S)-22-Hydroxycampest-4-en-3-one + [Oxidized NADPH---hemoprotein reductase] + H2O (R07452, EC 1.14.14.178). Catalysed by steroid 22S-hydroxylase: 125194913, 125196523, 125202713.
- (22S)-22-Hydroxycampest-4-en-3-one => (22R,23R)-22,23-Dihydroxy-campest-4-en-3-one. (22S)-22-Hydroxycampest-4-en-3-one + [Reduced NADPH---hemoprotein reductase] + Oxygen <=> (22R,23R)-22,23-Dihydroxy-campest-4-en-3-one + [Oxidized NADPH---hemoprotein reductase] + H2O (R07787, EC 1.14.14.147). Catalysed by 3-epi-6-deoxocathasterone 23-monooxygenase: 125207580, CYP90D1.
- 22alpha-Hydroxy-campesterol => (22R,23R)-22,23-Dihydroxycampesterol. 22alpha-Hydroxy-campesterol + [Reduced NADPH---hemoprotein reductase] + Oxygen <=> (22R,23R)-22,23-Dihydroxycampesterol + [Oxidized NADPH---hemoprotein reductase] + H2O (R07786, EC 1.14.14.147). Catalysed by 3-epi-6-deoxocathasterone 23-monooxygenase: 125207580, CYP90D1.

## Modules complete in this genome
- Castasterone biosynthesis, plants, campesterol => castasterone (M00371)
